A KEGG organism pathway
Organism: Gordonia phthalatica (Prokaryotes > Bacteria > Actinomycetota > Gordonia)
The steps and any description are KEGG's general ones. This genome's genes are matched to them by orthology.
Only part of this genome's gene assignments is listed here.

[Reaction sequence 1 (genes listed for only part of it)]
Step 1: D-Glucose 1-phosphate => UDP-glucose. Reaction R00289.
Step 2: UDP-glucose => Amylose. UDP-glucose + Amylose <=> UDP + Amylose (R00292, EC 2.4.1.11). Catalysed by glycogen synthase: ACH46_05665.
Step 3: From the substrate of step 1: D-Glucose 1-phosphate => ADP-glucose. ATP + D-Glucose 1-phosphate <=> Diphosphate + ADP-glucose (R00948, EC 2.7.7.27). Catalysed by glucose-1-phosphate adenylyltransferase: ACH46_05985.
Step 4: ADP-glucose => Amylose. Reaction R02421.
Step 5: Amylose <=> Starch (R02110, EC 2.4.1.18). Catalysed by 1,4-alpha-glucan branching enzyme: ACH46_07365.

[Further reactions]
  alpha,alpha-Trehalose => D-Glucose + beta-D-Glucose 1-phosphate. alpha,alpha-Trehalose + Orthophosphate <=> D-Glucose + beta-D-Glucose 1-phosphate (R02727, EC 2.4.1.64). Catalysed by alpha,alpha-trehalose phosphorylase: ACH46_04550.
  alpha,alpha'-Trehalose 6-phosphate => alpha,alpha-Trehalose. alpha,alpha'-Trehalose 6-phosphate + H2O <=> alpha,alpha-Trehalose + Orthophosphate (R02778, EC 3.1.3.12). Catalysed by trehalose 6-phosphate phosphatase: ACH46_02760.
  Cellobiose => D-Glucose. Cellobiose + H2O <=> 2 D-Glucose (R00306, EC 3.2.1.21). Catalysed by beta-glucosidase: ACH46_04670.
  Cellodextrin => Cellobiose + D-Glucose. Cellodextrin + (n-2) H2O <=> (n-2) D-Glucose + Cellobiose (R02887, EC 3.2.1.21). Catalysed by beta-glucosidase: ACH46_04670.
  Maltose => D-Glucose. Maltose + H2O <=> 2 D-Glucose (R00028, EC 3.2.1.20). Catalysed by alpha-glucosidase: ACH46_08100.
  Sucrose => D-Glucose + D-Fructose. Sucrose + H2O <=> D-Fructose + D-Glucose (R00801, EC 3.2.1.20). Catalysed by alpha-glucosidase: ACH46_08100.
  beta-D-Glucoside => D-Glucose. beta-D-Glucoside + H2O <=> D-Glucose + ROH (R03527, EC 3.2.1.21). Catalysed by beta-glucosidase: ACH46_04670.

Name of this pathway: Starch and sucrose metabolism - Gordonia phthalatica
KEGG pathway goq00500
Class: Metabolism > Carbohydrate metabolism

[Modules complete in this genome]
  Glycogen biosynthesis, glucose-1P => glycogen/starch (M00854)
